# Toll and Imd signaling pathway - Salvelinus fontinalis (brook trout)
KEGG pathway sfon04624
Organism: Salvelinus fontinalis (brook trout) (Eukaryotes > Animals > Fishes > other Teleostei)
Derived from the reference map by orthology, which does not show that the pathway is active here.
Class: Organismal Systems > Immune system

Interactions and regulation (reference wiring, genes placed by orthology)
  irak4 binds myd88 and irak1.
  irak1 activates 129811870 [NFKBIA] group (129811870 [NFKBIA], 129813076 [NFKBIA], 129817645 [NFKBIA], 129824839 [NFKBIA]) by phosphorylation.
  129811870 [NFKBIA] group binds 129865017 [REL]/129865089 [REL].
  129815222 [FBXW1_11]/129868834 [FBXW1_11] activates 129811870 [NFKBIA] group by ubiquitination.
  129854824 [DUOX]/129862937 [DUOX] activates Hydrogen peroxide.
  mapk13 group (mapk13, mapk11, mapk12a, 129814857 [P38], 129829594 [P38], 129829604 [P38], 129838214 [P38], 129838215 [P38], 129851481 [P38], 129860481 [P38], 129860492 [P38], 129862354 [P38], 129864985 [P38]) activates atf2 by phosphorylation.
  ube2d4 group (ube2d4, ube2d2, 129826326 [UBE2D], 129827533 [UBE2D], 129827669 [UBE2D], 129836418 [UBE2D], 129842517 [UBE2D], 129857958 [UBE2D], 129857995 [UBE2D], 129863358 [UBE2D], 129863740 [UBE2D], 129869045 [UBE2D]) binds birc2/129867916 [BIRC2_3].
  birc2/129867916 [BIRC2_3] binds 129838406 [UBE2N] group (129838406 [UBE2N], 129862335 [UBE2N], 129865112 [UBE2N], 129866869 [UBE2N]).
  birc2/129867916 [BIRC2_3] binds casp8 group (casp8, 129813885 [CASP8], 129816705 [CASP8], 129821238 [CASP8]) (ubiquitination).
  casp8 group binds fadd/129834210 [FADD].
  129811486 [MAP3K7] group (129811486 [MAP3K7], 129812668 [MAP3K7], 129817570 [MAP3K7], 129824988 [MAP3K7]) activates 129837082 [MAP2K7]/129843367 [MAP2K7] by phosphorylation.
  129837082 [MAP2K7]/129843367 [MAP2K7] activates mapk10 group (mapk10, mapk9, 129819093 [JNK], 129829182 [JNK], 129835622 [JNK], 129836067 [JNK], 129853839 [JNK], 129857902 [JNK]) by phosphorylation.
  ikbkb activates 129827648 [NFKB1]/129857996 [NFKB1] by phosphorylation.
  faf1/129855271 [FAF1] inhibits 129827648 [NFKB1]/129857996 [NFKB1].

Genes
  129834210: FAS-associated death domain protein [K02373]
  fadd (129854076): FAS-associated death domain protein [K02373]
  129827648: nuclear factor NF-kappa-B p105 subunit-like isoform X1 [K02580]
  129857996: nuclear factor NF-kappa-B p105 subunit-like [K02580]
  129815222: F-box and WD repeat domain-containing 11-B-like [K03362]
  129868834: F-box and WD repeat domain-containing 11-B-like [K03362]
  129813885: caspase-8-like isoform X1 [K04398; EC 3.4.22.61]
  129816705: caspase-8-like isoform X1 [K04398; EC 3.4.22.61]
  129821238: caspase-8-like isoform X1 [K04398; EC 3.4.22.61]
  casp8 (129824272): (RefSeq) caspase-8 isoform X1 [K04398; EC 3.4.22.61]
  129811486: mitogen-activated protein kinase kinase kinase 7-like [K04427; EC 2.7.11.25]
  129812668: mitogen-activated protein kinase kinase kinase 7-like [K04427; EC 2.7.11.25]
  129817570: mitogen-activated protein kinase kinase kinase 7-like isoform X1 [K04427; EC 2.7.11.25]
  129824988: mitogen-activated protein kinase kinase kinase 7-like isoform X1 [K04427; EC 2.7.11.25]
  129828748: mitogen-activated protein kinase kinase kinase 4-like isoform X1 [K04428; EC 2.7.11.25]
  129862789: mitogen-activated protein kinase kinase kinase 4-like isoform X1 [K04428; EC 2.7.11.25]
  129837082: dual specificity mitogen-activated protein kinase kinase 7-like isoform X1 [K04431; EC 2.7.12.2]
  129843367: dual specificity mitogen-activated protein kinase kinase 7-like isoform X1 [K04431; EC 2.7.12.2]
  mapk10 (129812688): (RefSeq) mitogen-activated protein kinase 10 isoform X1 [K04440; EC 2.7.11.24]
  129819093: mitogen-activated protein kinase 10-like isoform X1 [K04440; EC 2.7.11.24]
  129829182: mitogen-activated protein kinase 8-like isoform X1 [K04440; EC 2.7.11.24]
  129835622: mitogen-activated protein kinase 8 isoform X1 [K04440; EC 2.7.11.24]
  129836067: mitogen-activated protein kinase 8-like isoform X1 [K04440; EC 2.7.11.24]
  129853839: mitogen-activated protein kinase 8-like isoform X1 [K04440; EC 2.7.11.24]
  129857902: mitogen-activated protein kinase 9-like isoform X1 [K04440; EC 2.7.11.24]
  mapk9 (129863535): (RefSeq) mitogen-activated protein kinase 9 [K04440; EC 2.7.11.24]
  129814857: mitogen-activated protein kinase 14A-like isoform X1 [K04441; EC 2.7.11.24]
  129829594: mitogen-activated protein kinase 14A-like [K04441; EC 2.7.11.24]
  129829604: mitogen-activated protein kinase 14A-like isoform X1 [K04441; EC 2.7.11.24]
  mapk13 (129830181): (RefSeq) mitogen-activated protein kinase 13 [K04441; EC 2.7.11.24]
  129838214: mitogen-activated protein kinase 12-like [K04441; EC 2.7.11.24]
  129838215: mitogen-activated protein kinase 11-like isoform X1 [K04441; EC 2.7.11.24]
  129851481: mitogen-activated protein kinase 14A-like [K04441; EC 2.7.11.24]
  129860481: mitogen-activated protein kinase 14A-like [K04441; EC 2.7.11.24]
  129860492: mitogen-activated protein kinase 14A isoform X1 [K04441; EC 2.7.11.24]
  129862354: mitogen-activated protein kinase 12-like [K04441; EC 2.7.11.24]
  129864985: mitogen-activated protein kinase 12-like isoform X1 [K04441; EC 2.7.11.24]
  mapk11 (129864986): (RefSeq) mitogen-activated protein kinase 11 [K04441; EC 2.7.11.24]
  mapk12a (129866849): (RefSeq) mitogen-activated protein kinase 12 isoform X1 [K04441; EC 2.7.11.24]
  129813791: transcription factor Jun-like [K04448]
  129824209: transcription factor Jun-like [K04448]
  129855333: transcription factor Jun-like [K04448]
  june (129869645): (RefSeq) junE proto-oncogene, AP-1 transcription factor subunit [K04448]
  129869687: transcription factor Jun-like [K04448]
  atf2 (129821254): (RefSeq) cyclic AMP-dependent transcription factor ATF-2 [K04450]
  myd88 (129858922): myeloid differentiation primary response protein MyD88 [K04729]
  irak1 (129861357): (RefSeq) interleukin-1 receptor-associated kinase 1 [K04730; EC 2.7.11.1]
  irak4 (129862648): (RefSeq) interleukin-1 receptor-associated kinase 4 [K04733; EC 2.7.11.1]
  129811870: NF-kappa-B inhibitor alpha-like isoform X1 [K04734]
  129813076: NF-kappa-B inhibitor alpha-like [K04734]
  129817645: NF-kappa-B inhibitor alpha-like [K04734]
  129824839: NF-kappa-B inhibitor alpha-like [K04734]
  129826326: ubiquitin-conjugating enzyme E2 D4 [K06689; EC 2.3.2.23]
  129827533: ubiquitin-conjugating enzyme E2 D2 [K06689; EC 2.3.2.23]
  129827669: ubiquitin-conjugating enzyme E2 D2-like isoform X1 [K06689; EC 2.3.2.23]
  129836418: ubiquitin-conjugating enzyme E2 D4-like [K06689; EC 2.3.2.23]
  129842517: ubiquitin-conjugating enzyme E2 D2-like [K06689; EC 2.3.2.23]
  ube2d4 (129853581): (RefSeq) ubiquitin-conjugating enzyme E2 D4 isoform X1 [K06689; EC 2.3.2.23]
  129857958: ubiquitin-conjugating enzyme E2 D4-like isoform X1 [K06689; EC 2.3.2.23]
  129857995: ubiquitin-conjugating enzyme E2 D2-like isoform X1 [K06689; EC 2.3.2.23]
  ube2d2 (129858331): (RefSeq) ubiquitin-conjugating enzyme E2 D2 [K06689; EC 2.3.2.23]
  129863358: ubiquitin-conjugating enzyme E2 D2 isoform X1 [K06689; EC 2.3.2.23]
  129863740: ubiquitin-conjugating enzyme E2 D4-like isoform X1 [K06689; EC 2.3.2.23]
  129869045: ubiquitin-conjugating enzyme E2 D2 [K06689; EC 2.3.2.23]
  ikbkb (129826482): (RefSeq) inhibitor of nuclear factor kappa-B kinase subunit beta isoform X1 [K07209; EC 2.7.11.10]
  129865017: proto-oncogene c-Rel-like [K09254]
  129865089: proto-oncogene c-Rel-like [K09254]
  129865871: ankyrin-2-like isoform X1 [K09255]
  129838406: ubiquitin-conjugating enzyme E2 N-like [K10580; EC 2.3.2.23]
  129862335: ubiquitin-conjugating enzyme E2 N [K10580; EC 2.3.2.23]
  129865112: ubiquitin-conjugating enzyme E2 N-like [K10580; EC 2.3.2.23]
  129866869: ubiquitin-conjugating enzyme E2 N [K10580; EC 2.3.2.23]
  129854824: dual oxidase 2-like [K13411; EC 1.6.3.1, 1.11.1.-]
  129862937: dual oxidase 2-like [K13411; EC 1.6.3.1, 1.11.1.-]
  birc2 (129864204): baculoviral IAP repeat-containing protein 2/3 [K16060]
  129867916: baculoviral IAP repeat-containing protein 2/3 [K16060]
  faf1 (129810573): FAS-associated factor 1 [K20703]
  129855271: FAS-associated factor 1 [K20703]
